EMBL GEMs Chryseobacterium piscicola DSM 21068: Lysine metabolism
Organism: Chryseobacterium piscicola DSM 21068
16 reactions and 7 genes.
The model file names no subsystems; reactions are grouped by the subsystem or pathway that their identifiers have in BiGG, VMH, KEGG or MetaCyc, so a group may be only a fragment of its pathway.

- L-Lysine + O2 => CO2 + H+ + H2O + 5-Aminopentanamide in the cytosol. Lysine oxygenase (EC 1.13.12.2), no gene assigned.
- H2O + 5-Aminopentanamide => 5-Aminopentanoate + Ammonia in the cytosol. APENTAMAH (EC 3.5.1.30), no gene assigned.
- 2-Oxoglutarate + 5-Aminopentanoate <=> L-Glutamate + 5-Oxopentanoate in the cytosol. 5-aminopentanoate:2-oxoglutarate aminotransferase (EC 2.6.1.48), no gene assigned.
- L-Glutamate + 2 Oxoadipate <=> 2-Oxoglutarate + L 2 Aminoadipate in the cytosol. 2 aminoadipate transaminase (EC 2.6.1.39), no gene assigned.
- 2-Oxoglutarate + D-Lysine <=> D-Glutamate + 6-Amino-2-oxohexanoate in the cytosol. D Lysine2 oxoglutarate aminotransferase, no gene assigned.
- 6-Amino-2-oxohexanoate <=> H2O + Delta1-Piperideine-2-carboxylate in the cytosol. PPD2CSPp spontaneous cyclization reaction, no gene assigned.
- H+ + NADPH + Delta1-Piperideine-2-carboxylate => NADP+ + L-Pipecolate in the cytosol. L PipecolateNADP 2 oxidoreductase (EC 1.5.1.21), no gene assigned.
- O2 + L-Pipecolate => H+ + Hydrogen peroxide + 2,3,4,5-Tetrahydropyridine-2-carboxylate in the cytosol. L Pipecolateoxygen 1 6 oxidoreductase (EC 1.5.3.7), no gene assigned.
- H+ + H2O + 2,3,4,5-Tetrahydropyridine-2-carboxylate <=> L 2 Aminoadipate 6 semialdehyde in the cytosol. AAPSAS (EC 1.2.1.31, 1.4.1.18), no gene assigned.
- H2O + NAD+ + L 2 Aminoadipate 6 semialdehyde => 2 H+ + NADH + L 2 Aminoadipate in the cytosol. L-aminoadipate-semialdehyde dehydrogenase (NADH) (EC 1.2.1.31), encoded by WP_076451300.1.
- H2O + NAD+ + 5-Oxopentanoate => 2 H+ + NADH + Glutarate in the cytosol. Glutarate-semialdehyde:NAD+ oxidoreductase (EC 1.2.1.20), encoded by WP_076452108.1 or WP_076452764.1.
- ATP + CoA + Glutarate => ADP + Phosphate + Glutaryl-CoA in the cytosol. Glutaryl-CoA synthetase (EC 6.2.1.6), encoded by WP_076452335.1.
- FAD + H+ + Glutaryl-CoA => Crotonoyl-CoA + CO2 + FADH2 in the cytosol. Glutaryl-CoA dehydrogenase (citosol) (EC 1.3.99.7), encoded by WP_076450717.1.
- L-Lysine <=> D-Lysine in the cytosol. Lysine racemase (EC 5.1.1.9), no gene assigned.
- H+ + 2 Oxoadipate + Lipoamide => CO2 + S-Glutaryldihydrolipoamide in the cytosol. 2 Oxoadipatelipoamde 2 oxidoreductase decarboxylating and acceptor succinylating (EC 1.2.4.2), encoded by WP_076452585.1.
- CoA + S-Glutaryldihydrolipoamide => Dihydrolipoamide + Glutaryl-CoA in the cytosol. Glutaryl CoAdihydrolipoamide S succinyltransferase (EC 2.3.1.61), encoded by WP_076452584.1.

Genes: WP_076451300.1, WP_076452335.1, WP_076452584.1, WP_076450717.1, WP_076452585.1, WP_076452108.1, WP_076452764.1